# Nucleotide excision repair - Bordetella trematum
KEGG pathway btrm03420
Organism: Bordetella trematum (Prokaryotes > Bacteria > Betaproteobacteria > Bordetella)
Projected from a reference pathway through KEGG orthologs, so not all of it need apply to this organism.
Only part of this genome's gene assignments is listed here.
Class: Genetic Information Processing > Replication and repair

Genes
dnaL (SAMEA390648702516): DNA ligase [K01972; EC 6.5.1.2]
polA (SAMEA390648704076): DNA polymerase I [K02335; EC 2.7.7.7]
uvrD_1 (SAMEA390648700026): DNA helicase [K03657; EC 5.6.2.4]
mutU (SAMEA390648702756): DNA helicase II [K03657; EC 5.6.2.4]
uvrB (SAMEA390648702795): excinuclease ABC subunit B [K03702]
uvrC (SAMEA390648704153): excinuclease ABC subunit C [K03703]
mfd (SAMEA390648702503): transcription-repair coupling factor [K03723; EC 5.6.2.4]
SAMEA390648703352: ATP-dependent DNA helicase DinG [K10844; EC 5.6.2.3]
